A KEGG organism pathway
Organism: Asaia platycodi JCM 25414
The steps and any description are KEGG's general ones. This genome's genes are matched to them by orthology.
Only part of this genome's gene assignments is listed here.

Genes:
* rodA (JCM25414A_16930): peptidoglycan glycosyltransferase [K05837; EC 2.4.99.28]

This pathway is Peptidoglycan biosynthesis - Asaia platycodi JCM 25414.
KEGG pathway aply00550
Class: Metabolism > Glycan biosynthesis and metabolism

Peptidoglycan is a macromolecule made of long aminosugar strands cross-linked by short peptides. It forms the cell wall in bacteria surrounding the cytoplasmic membrane. The glycan strands are typically comprised of repeating N-acetylglucosamine (GlcNAc) and N-acetylmuramic acid (MurNAc) disaccharides. Each MurNAc is linked to a peptide of three to five amino acid residues. Disaccharide subunits are first assembled on the cytoplasmic side of the bacterial membrane on a polyisoprenoid anchor (lipid I and II). Polymerization of disaccharide subunits by transglycosylases and cross-linking of glycan strands by transpeptidases occur on the other side of the membrane. Bacterial cell wall biosynthesis inhibitors form a major class of antibiotics.
